Riboflavin/FAD biosynthesis in Hafnia alvei FB1

Genome GCF_000597785.2 (Gammaproteobacteria); 8 of 12 orthologous groups present.

- ribA, GTP cyclohydrolase II (COG0807; EC 3.5.4.25): AT03_RS12910 (WP_025797168.1, 195 aa)
  GTP + 4 H2O = 2,5-diamino-6-hydroxy-4-(5-phosphoribosylamino)-pyrimidine + formate + 2 phosphate + 3 H(+)
- RibD1, Diaminohydroxyphosphoribosylaminopyrimidine deaminase (COG0117; EC 3.5.4.26): AT03_RS16720 (WP_025800029.1, 374 aa)
  2,5-diamino-6-hydroxy-4-(5-phosphoribosylamino)-pyrimidine + H2O + H(+) = 5-amino-6-(5-phospho-D-ribosylamino)uracil + NH4(+)
- RibD2, 5-amino-6-(5-phosphoribosylamino)uracil reductase (COG1985; EC 1.1.1.193): AT03_RS13885 (WP_080737064.1, 236 aa), AT03_RS16720 (WP_025800029.1, 374 aa)
  5-amino-6-(5-phospho-D-ribitylamino)uracil + NADP(+) = 5-amino-6-(5-phospho-D-ribosylamino)uracil + NADPH + H(+)
- RibB, 3,4-dihydroxy-2-butanone 4-phosphate synthase (COG0108; EC 4.1.99.12): AT03_RS04005 (WP_025799042.1, 217 aa)
  D-ribulose 5-phosphate = (2S)-2-hydroxy-3-oxobutyl phosphate + formate + H(+)
- RibE, 6,7-dimethyl-8-ribityllumazine synthase (COG0054; EC 2.5.1.78): AT03_RS16715 (WP_025800027.1, 156 aa)
  (2S)-2-hydroxy-3-oxobutyl phosphate + 5-amino-6-(D-ribitylamino)uracil = 6,7-dimethyl-8-(1-D-ribityl)lumazine + phosphate + 2 H2O + H(+)
- RibC, Riboflavin synthase (COG0307; EC 2.5.1.9): AT03_RS10425 (WP_025801236.1, 216 aa)
  2 6,7-dimethyl-8-(1-D-ribityl)lumazine + H(+) = 5-amino-6-(D-ribitylamino)uracil + riboflavin
- RibF1, FAD synthase (COG0196; EC 2.7.7.2): AT03_RS18470 (WP_025801417.1, 312 aa)
  FMN + ATP + H(+) = FAD + diphosphate
- RibL, FAD synthase (COG0615; EC 2.7.7.2): AT03_RS00180 (WP_025799668.1, 132 aa), AT03_RS13945 (WP_025798185.1, 130 aa)
  FMN + ATP + H(+) = FAD + diphosphate
Not found in this genome: gch3 (COG2429), ArfB (COG1402), RibCA (COG1731), RifK (COG1339)
